Organism: Brassica rapa
Source: PlantRegMap

Genes with the motif in their promoter (843):
LOC103849279 LOC103859702 LOC103864801 LOC103833346 LOC103853840 LOC103845345 LOC103835552 LOC103828240 LOC103831344 LOC103868145 LOC103847671 LOC103828147 LOC103836455 TRNAK-UUU LOC103836414 LOC103840095 LOC103846728 LOC103864816 LOC103836591 LOC103840357 LOC103854980 LOC103874562 LOC103850793 LOC103832120 LOC103844583
LOC103848376 LOC103835775 LOC103867456 LOC103849072 LOC103851725 LOC103840986 LOC103861907 LOC103852154 LOC103842832 LOC103829489 LOC103837519 LOC103860530 LOC103861479 LOC103853209 LOC103858402 LOC103829597 LOC103831019 LOC103829353 LOC103867269 LOC103858755 LOC103867813 LOC103856159 LOC103835377 LOC103846458 LOC103852771
LOC103860979 LOC103848115 LOC103873515 LOC103829785 LOC103872848 LOC103841156 LOC103841186 LOC103831567 LOC103851425 LOC103848490 LOC103859686 LOC103853483 LOC103851884 LOC103871170 LOC103844964 LOC103848768 LOC103845509 LOC103874881 LOC103859787 LOC103842298 LOC103842571 LOC103864347 LOC103840427 LOC103852505 LOC103869744
LOC103867824 LOC103837205 LOC103849442 LOC103859795 LOC103860415 LOC103853891 LOC103828666 LOC103860741 LOC103852266 LOC103863160 LOC103848764 LOC103854135 LOC103831789 LOC103869492 LOC103827523 LOC103859230 LOC103857309 LOC103874700 LOC103838745 LOC103853281 LOC103840371 LOC103831813 LOC103844514 LOC103862540 LOC103861480
LOC103862966 LOC103853683 LOC103865077 LOC103845737 LOC103859891 LOC103852006 LOC103846736 LOC103838612 TRNAG-GCC LOC103832350 LOC103857316 LOC103844080 LOC103853487 LOC103868666 LOC103859202 LOC103842616 LOC103829428 LOC103837921 LOC103872096 LOC103836068 LOC103868174 LOC103828930 LOC103850826 LOC103849128 LOC103859042
LOC103830207 LOC103841005 LOC103832317 LOC103850296 LOC103840507 LOC103842025 LOC103844665 LOC103850186 LOC103848057 LOC103832382 LOC103832567 LOC103842366 LOC103849830 LOC103874855 LOC103833614 LOC103860225 LOC103851886 LOC103868412 LOC103840855 LOC103874496 LOC103847501 LOC103848294 LOC103874517 LOC103866705 LOC103865746
LOC103845528 LOC103867036 LOC103847456 LOC103840596 LOC103835780 LOC103831275 LOC103872308 LOC103846959 LOC103829550 LOC103868006 LOC103836515 LOC103867416 LOC103841868 LOC103852795 LOC103843378 LOC103869164 LOC103830119 LOC103869452 LOC103868013 LOC103840809 LOC103861915 LOC103842772 LOC103837597 LOC103873658 LOC103873532
LOC103848711 LOC103873077 LOC103871219 LOC103855369 LOC103837533 LOC103840194 LOC103846460 LOC103872867 LOC103859659 LOC103859894 LOC103857070 LOC103870150 LOC103862374 LOC103843179 LOC103842177 LOC103848934 LOC103843726 LOC103827723 LOC103841019 LOC103830146 LOC103836472 LOC103856893 LOC103848499 LOC103854216 LOC103872113
LOC103849472 LOC103845419 LOC103847139 TRNAK-CUU LOC103869201 LOC103854347 LOC103873416 TRNAS-UGA LOC103854447 LOC103835523 LOC103868490 LOC103865028 LOC103831775 LOC103860464 LOC103835912 LOC103852746 LOC103849505 LOC103846960 LOC103868040 LOC103860593 LOC103856888 LOC103842234 LOC103854358 LOC103851009 LOC103874090
LOC103863159 LOC103850006 LOC103852469 LOC103861216 LOC103829915 LOC103851363 LOC103850828 LOC103841892 LOC103852891 LOC103859594 LOC103850183 LOC103856059 TRNAR-UCU LOC103873640 LOC103829841 LOC103841454 LOC103863590 LOC103853570 LOC103841658 LOC103866339 LOC103865194 LOC103828266 LOC103870767 LOC103861283 LOC103873122
LOC103848658 LOC103841971 LOC103845221 LOC103836624 LOC103859238 LOC103872788 LOC103837635 LOC103873807 LOC103869832 LOC103847450 LOC103834254 LOC103865647 LOC103846228 LOC103868055 LOC103847956 LOC103862655 LOC103847276 LOC103867397 LOC103830686 LOC103868972 LOC103846167 LOC103855345 LOC103849600 LOC103833763 LOC103848848
LOC103862875 LOC103827960 LOC103865153 LOC103854414 LOC103868756 LOC103873355 LOC103873194 LOC103868046 LOC103834135 LOC103866938 LOC103856959 LOC103848262 LOC103869717 LOC103848208 LOC103870721 LOC103830268 LOC103850577 LOC103843962 LOC103845656 LOC103841346 LOC103828237 LOC103863398 LOC103828378 LOC103828438 LOC103864954
LOC103867982 LOC103844693 LOC103863223 LOC103834709 LOC103845117 LOC103843071 LOC103838305 LOC103845904 LOC103871020 LOC103831973 LOC103870408 LOC103837106 LOC103853546 LOC103847131 LOC103834391 LOC103848691 LOC103831939 LOC103850862 LOC103874413 LOC103851462 LOC103864842 LOC103862110 LOC103846138 LOC103868256 LOC103859964
LOC103846177 LOC103865101 LOC103831215 LOC103870171 LOC103862064 LOC103856380 LOC103860012 LOC103829866 LOC103853582 LOC103862172 LOC103852254 LOC103862418 LOC103836416 LOC103843172 LOC103833129 LOC103844246 LOC103840372 LOC103852188 LOC103864923 LOC103868636 LOC103852748 LOC103839914 LOC103849953 TRNAM-CAU LOC103866720
LOC103867183 LOC103838575 LOC103859287 LOC103840014 LOC103831890 LOC103852850 LOC103833352 LOC103855883 LOC103868917 LOC103842071 LOC103874775 LOC103845526 LOC103845670 LOC103859288 LOC103860762 LOC103836558 LOC103850127 LOC103828928 LOC103856646 LOC103845682 LOC103840988 LOC103854932 LOC103844317 LOC103845218 LOC103874061
LOC103867677 LOC103845332 LOC103849516 LOC103842987 LOC103858714 LOC103842703 LOC103873313 LOC103836946 LOC103856517 LOC103872393 LOC103839120 LOC103866150 LOC103837793 LOC103833190 LOC103866208 LOC103870425 LOC103856999 LOC103874489 LOC103864962 LOC103830133 LOC103835778 LOC103830902 LOC103829833 LOC103843802 LOC103854371
LOC103841456 LOC103873994 LOC103838518 LOC103828694 LOC103828716 LOC103844708 LOC103839127 LOC103832258 LOC103856869 LOC103832423 LOC103848568 LOC103833879 LOC103859167 LOC103865394 LOC103865744 LOC103832617 LOC103851506 LOC103836586 LOC103835581 TRNAA-AGC LOC103865051 LOC103844440 LOC103872520 LOC103847754 LOC103841170
LOC103851636 LOC103847412 LOC103830266 LOC103860068 LOC103865226 LOC103867681 LOC103859671 LOC103855900 LOC103848419 LOC103857376 LOC103849828 LOC103854883 LOC103845846 LOC103838627 LOC103861284 LOC103843977 LOC103844419 LOC103835498 LOC103828717 LOC103849567 LOC103842893 LOC103852852 LOC103844517 LOC103829206 LOC103843812
LOC103836473 LOC103829855 LOC103860511 LOC103857069 LOC103851749 LOC103858911 LOC103851229 LOC103853844 LOC103862652 LOC103835326 LOC103836562 LOC103859099 LOC103851800 LOC103858423 LOC103870458 LOC103864822 LOC103839721 LOC103872772 LOC103836043 LOC103844471 LOC103844694 LOC103863358 LOC103860793 LOC103873651 LOC103831963
LOC103853215 LOC103851782 LOC103835819 LOC103859821 LOC103846176 LOC103829887 LOC103864961 LOC103865808 LOC103841465 LOC103841225 LOC103848722 LOC103871950 LOC103867816 LOC103861014 LOC103848916 LOC103856208 LOC103835771 LOC103836708 LOC103849934 LOC103868577 LOC103854912 LOC103840975 LOC103827514 LOC103861641 LOC103874350
LOC103870714 LOC103845019 LOC103844661 LOC103831699 LOC103850370 LOC103874623 LOC103855813 LOC103843379 LOC103861639 LOC103855709 LOC103869503 LOC103837352 LOC103858728 LOC103866700 LOC103868807 LOC103867793 LOC103854351 LOC103842769 LOC103855242 LOC103872565 LOC103864625 LOC103843138 LOC103839609 LOC103856811 LOC103866626
LOC103858052 LOC103838293 LOC103859704 LOC103852401 LOC103838782 LOC103835700 LOC103870809 LOC103856841 LOC103833157 LOC103858050 LOC103848123 LOC103832475 LOC103853997 LOC103847673 LOC103872275 LOC103832591 LOC103837261 LOC103835066 LOC103851721 LOC103846998 LOC103847774 LOC103846292 LOC103852653 LOC103866967 LOC103860830
LOC103871140 LOC103832226 LOC103856629 LOC103841017 LOC103847886 LOC103857652 LOC103872098 LOC103854785 LOC103848370 TRNAH-GUG LOC103864754 LOC103874519 LOC103830147 LOC103860703 LOC103836503 LOC103828952 LOC103866351 LOC103858134 LOC103875413 LOC103875034 LOC103869087 LOC103874345 LOC103865643 LOC103859043 LOC103860441
LOC103844672 LOC103838288 LOC103838172 LOC103847298 LOC103830590 LOC103839403 LOC103839608 LOC103843681 LOC103838563 LOC103828846 LOC103854072 LOC103867887 LOC103867010 TRNAN-GUU LOC103857742 LOC103832498 LOC103870427 TRNAL-CAA LOC103847007 LOC103871680 LOC103870108 LOC103849198 LOC103849666 LOC103849229 LOC103842509
LOC103829430 LOC103848008 LOC103836477 LOC103868873 LOC103835166 LOC103836861 LOC103833016 LOC103845532 LOC103841258 LOC103838574 LOC103833697 LOC103873772 LOC103840796 LOC103842479 TRNAQ-CUG LOC103836337 LOC103852735 LOC103854425 LOC103840730 LOC103842328 LOC103874548 LOC103842355 LOC103848669 LOC103849307 LOC103857326
LOC103830592 LOC103851934 LOC103835874 LOC103855360 LOC103843824 LOC103834065 LOC103845534 LOC103849309 LOC103857739 TRNAC-GCA LOC103836083 TRNAP-UGG LOC103872147 LOC103859663 LOC103845175 LOC103840889 LOC103836886 LOC103870953 LOC103860675 LOC103843075 LOC103852221 LOC103869239 LOC103848240 LOC103853829 LOC103861634
LOC103851724 LOC103868146 LOC103862441 LOC103872325 LOC103834400 LOC103856761 LOC103831797 LOC103874071 LOC103865904 LOC103875180 LOC103833629 LOC103874028 LOC103868504 LOC103860671 LOC103849370 LOC103842879 LOC103851047 LOC103865097 TRNAW-CCA LOC103865750 LOC103860349 LOC103863388 LOC103864292 LOC103840548 LOC103850070
LOC103836920 LOC103858129 LOC103852218 LOC103830612 LOC103834846 LOC103827546 LOC103846294 LOC103868049 LOC103864555 LOC103830093 LOC103860667 LOC103871402 LOC103863812 LOC103845858 LOC103828048 LOC103857570 LOC103873845 LOC103859044 LOC103828126 LOC103863405 LOC103871151 LOC103834810 LOC103844287 LOC103849922 LOC103838893
LOC103857847 LOC103844501 LOC103828346 LOC103852721 LOC103853116 LOC103860357 LOC103845586 LOC103855048 LOC103849462 LOC103853685 LOC103874314 LOC103838038 LOC103870636 LOC103835793 LOC103846779 LOC103874263 LOC103850310 LOC103875429 LOC103840747 LOC103835608 LOC103855428 LOC103868665 LOC103833604 LOC103844761 LOC103872301
LOC103852794 LOC103856391 LOC103853193 LOC103870335 LOC103866517 LOC103847949 LOC103872534 LOC103852560 LOC103873960 LOC103829543 LOC103831777 LOC103835827 LOC103829893 LOC103873440 LOC103831116 LOC103851754 LOC103854335 LOC103854227 LOC103849090 LOC103850656 LOC103862847 LOC103851826 LOC103840999 LOC103862584 LOC103872434
LOC103864386 LOC103870896 LOC103863911 LOC103854560 LOC103859337 LOC103872648 LOC103871070 LOC103874776 LOC103864480 LOC103852172 LOC103850888 LOC103865382 LOC103831698 LOC103856760 LOC103833649 LOC103851081 LOC103874192 LOC103857263 LOC103848791 LOC103853831 LOC103864497 LOC103839116 LOC103844960 LOC103860901 LOC103842719
LOC103856325 LOC103858224 LOC103856345 LOC103832616 LOC103874802 LOC103852071 LOC103836041 LOC103870139 LOC103845750 LOC103858445 LOC103842928 LOC103859047 LOC103869403 LOC103868712 LOC103843495 LOC103838878 LOC103832760 LOC103874300 LOC103831987 LOC103860018 LOC103871472 LOC103871137 LOC103835659 LOC103827909 LOC103851933
LOC103835539 LOC103840378 LOC103855254 LOC103837343 LOC103835572 LOC103850379 LOC103857636 LOC103866619 LOC103873912 LOC103853465 LOC103830646 LOC103864729 LOC103864156 LOC103873426 LOC103874283 LOC103842873 LOC103829685 LOC103861546 LOC103868952 LOC103843781 LOC103828467 LOC103870796 LOC103838810 LOC103836049 LOC103868493
LOC103848145 LOC103845085 LOC103861181 LOC103828489 LOC103856379 LOC103856919 LOC103833722 LOC103867180 LOC103835957 LOC103842178 LOC103853496 LOC103865376 LOC103842782 LOC103874299 LOC103858342 LOC103868762 LOC103853439 LOC103869238

Regulon: LOC103833598 targets
